Cysteine Metabolism in Hirschia baltica ATCC 49814
Subsystem of EMBL GEMs Hirschia baltica ATCC 49814, a genome-scale metabolic model of Hirschia baltica ATCC 49814. It holds 11 reactions and 23 genes.
The model file names no subsystems; reactions are grouped by the subsystem or pathway that their identifiers have in BiGG, VMH, KEGG or MetaCyc, so a group may be only a fragment of its pathway.

- Cys-Gly + H2O => L-Cysteine + Glycine in the cytosol. Alanyl aminopeptidase (cys-gly) (EC 3.4.13.18), encoded by WP_015826697.1 or WP_015827130.1 or WP_015827761.1.
- L-Cysteine + H2O => Hydrogen sulfide + Ammonium + Pyruvate in the cytosol. Cysteine Desulfhydrase (EC 4.4.1.8), encoded by WP_015827181.1.
- O-Acetyl-L-serine + Hydrogen sulfide => Acetate + L-Cysteine + H+ in the cytosol. Cysteine synthase (EC 2.5.1.65), encoded by WP_012778205.1 or WP_015826297.1 or WP_015827183.1 or WP_015828455.1.
- ATP + GTP + H2O + Sulfate => Adenosine 5'-phosphosulfate + GDP + Phosphate + Diphosphate in the cytosol. Sulfate adenyltransferase (EC 2.7.7.4), encoded by WP_015827918.1 or (WP_015827081.1 and WP_015827390.1) or (WP_015827390.1 and WP_015828268.1).
- Adenosine 5'-phosphosulfate + ATP => ADP + H+ + 3'-Phosphoadenylyl sulfate in the cytosol. Adenylyl-sulfate kinase (EC 2.7.1.25), encoded by WP_015827631.1.
- 3'-Phosphoadenylyl sulfate + Reduced thioredoxin => 2 H+ + Adenosine 3',5'-bisphosphate + Sulfite + Oxidized thioredoxin in the cytosol. Phosphoadenylyl-sulfate reductase (thioredoxin) (EC 1.8.4.8), encoded by WP_015826358.1 or WP_015828171.1.
- H2O + Adenosine 3',5'-bisphosphate => AMP + Phosphate in the cytosol. 3',5'-bisphosphate nucleotidase (EC 3.1.3.7), encoded by WP_015827243.1 or WP_015827392.1.
- Glutaredoxin (reduced) + 3'-Phosphoadenylyl sulfate => Glutaredoxin (oxidized) + 2 H+ + Adenosine 3',5'-bisphosphate + Sulfite in the cytosol. Phosphoadenylyl-sulfate reductase (glutaredoxin) (EC 1.8.4.8), encoded by WP_015826446.1 or WP_015826644.1.
- Acetyl-CoA + L-Serine <=> O-Acetyl-L-serine + CoA in the cytosol. Serine O-acetyltransferase (EC 2.3.1.30), encoded by WP_015826490.1 or WP_015827287.1 or WP_015828156.1.
- O-Acetyl-L-serine + Thiosulfate => Acetate + S-Sulfo-L-cysteine in the cytosol. O-acetyl-L-serine sulfhydrylase (EC 2.5.1.47), encoded by WP_015828051.1.
- 2 Reduced glutathione + S-Sulfo-L-cysteine => L-Cysteine + Oxidized glutathione + H+ + Sulfite in the cytosol. S-sulfo-L-cysteine sulfite lyase, no gene assigned.